One subsystem of EMBL GEMs Dysgonomonas capnocytophagoides DSM 22835, a genome-scale metabolic model of Dysgonomonas capnocytophagoides DSM 22835: 20 reactions and 4 genes.
The model file names no subsystems; reactions are grouped by the subsystem or pathway that their identifiers have in BiGG, VMH, KEGG or MetaCyc, so a group may be only a fragment of its pathway.

- 3-Oxooctadecanoyl-CoA + CoA <-> Acetyl-CoA + Palmitoyl-CoA (n-C16:0CoA) in the cytosol. Acetyl-CoA acyltransferase (hexadecanoyl-CoA), (r), no gene assigned.
- Acetyl-CoA + Tetradecanoyl-CoA (n-C14:0CoA) <-> 3-Oxohexadecanoyl-CoA + CoA in the cytosol. Acetyl-CoA C-acyltransferase (tetradecanoyl-CoA) (r) (EC 2.3.1.9), no gene assigned.
- 3-Oxohexadecanoyl-CoA + H+ + NADH <-> (S)-3-Hydroxyhexadecanoyl-CoA + NAD+ in the cytosol. 3-hydroxyacyl-CoA dehydrogenase (3-oxohexadecanoyl-CoA) (EC 1.1.1.35), encoded by AABJ51_RS14080 [WP_026627158_1].
- (S)-3-Hydroxyhexadecanoyl-CoA <-> H2O + Trans-Hexadec-2-enoyl-CoA in the cytosol. 3-hydroxyacyl-CoA dehydratase (3-hydroxyhexadecanoyl-CoA) (EC 4.2.1.74), no gene assigned.
- Hexadecenoyl-CoA (n-C16:1CoA) <-> Trans-Hexadec-2-enoyl-CoA in the cytosol. 3-cis-2-trans-enoyl-CoA isomerase (EC 5.3.3.8), no gene assigned.
- Acetyl-CoA + ATP + Bicarbonate -> ADP + H+ + Malonyl-CoA + Phosphate in the cytosol. Acetyl-CoA carboxylase (EC 6.4.1.2), no gene assigned.
- Acyl carrier protein + Malonyl-CoA <-> CoA + Malonyl-[acyl-carrier protein] in the cytosol. Malonyl-CoA-ACP transacylase (EC 2.3.1.86), encoded by WP_026625359.1.
- Acetyl-ACP + H+ + Malonyl-[acyl-carrier protein] -> Acyl carrier protein + Acetoacetyl-ACP + CO2 in the cytosol. Beta-ketoacyl-ACP synthase (EC 2.3.1.86), encoded by fabF [WP_026625921_1] or AABJ51_RS01435 [WP_026626891_1].
- Acyl carrier protein + Acetyl-CoA <-> Acetyl-ACP + CoA in the cytosol. Acetyl-CoA ACP transacylase (EC 2.3.1.86), encoded by fabF [WP_026625921_1] or AABJ51_RS01435 [WP_026626891_1].
- Acetyl-CoA + H+ + Malonyl-[acyl-carrier protein] -> Acetoacetyl-ACP + CO2 + CoA in the cytosol. Beta-ketoacyl-ACP synthase (2) (EC 2.3.1.180), encoded by fabF [WP_026625921_1] or AABJ51_RS01435 [WP_026626891_1].
- H+ + Malonyl-[acyl-carrier protein] -> Acetyl-ACP + CO2 in the cytosol. Malonyl-ACP decarboxylase (EC 4.1.1.87), encoded by fabF [WP_026625921_1] or AABJ51_RS01435 [WP_026626891_1].
- Octadecenoyl-CoA (n-C18:1CoA) <-> Trans-Octadec-2-enoyl-CoA in the cytosol. 3-cis-2-trans-enoyl-CoA isomerase (EC 5.3.3.8), no gene assigned.
- (S)-3-Hydroxyoctadecanoyl-CoA <-> H2O + Trans-Octadec-2-enoyl-CoA in the cytosol. 3-hydroxyacyl-CoA dehydratase (3-hydroxyoctadecanoyl-CoA) (EC 4.2.1.134), no gene assigned.
- Acetoacetyl-CoA + H+ + NADH <-> (S)-3-Hydroxybutanoyl-CoA + NAD+ in the cytosol. 3-hydroxyacyl-CoA dehydrogenase (acetoacetyl-CoA) (EC 1.1.1.35), encoded by AABJ51_RS14080 [WP_026627158_1].
- 3-Oxohexanoyl-CoA + H+ + NADH <-> (S)-3-Hydroxyhexanoyl-CoA + NAD+ in the cytosol. 3-hydroxyacyl-CoA dehydrogenase (3-oxohexanoyl-CoA) (EC 1.1.1.35), encoded by AABJ51_RS14080 [WP_026627158_1].
- 3-Oxooctanoyl-CoA + H+ + NADH <-> (S)-3-Hydroxyoctanoyl-CoA + NAD+ in the cytosol. 3-hydroxyacyl-CoA dehydrogenase (3-oxooctanoyl-CoA) (EC 1.1.1.35), encoded by AABJ51_RS14080 [WP_026627158_1].
- 3-Oxodecanoyl-CoA + H+ + NADH <-> (S)-3-Hydroxydecanoyl-CoA + NAD+ in the cytosol. 3-hydroxyacyl-CoA dehydrogenase (3-oxodecanoyl-CoA) (EC 1.1.1.35), encoded by AABJ51_RS14080 [WP_026627158_1].
- 3-Oxododecanoyl-CoA + H+ + NADH <-> (S)-3-Hydroxydodecanoyl-CoA + NAD+ in the cytosol. 3-hydroxyacyl-CoA dehydrogenase (3-oxododecanoyl-CoA) (EC 1.1.1.35), encoded by AABJ51_RS14080 [WP_026627158_1].
- 3-Oxotetradecanoyl-CoA + H+ + NADH <-> (S)-3-Hydroxytetradecanoyl-CoA + NAD+ in the cytosol. 3-hydroxyacyl-CoA dehydrogenase (3-oxotetradecanoyl-CoA) (EC 1.1.1.35), encoded by AABJ51_RS14080 [WP_026627158_1].
- 3-Oxooctadecanoyl-CoA + H+ + NADH <-> (S)-3-Hydroxyoctadecanoyl-CoA + NAD+ in the cytosol. 3-hydroxyacyl-CoA dehydrogenase (3-oxooctadecanoyl-CoA), peroxisomal (EC 1.1.1.35), encoded by AABJ51_RS14080 [WP_026627158_1].

Subsystem: Membrane Lipid Metabolism